L-serine biosynthesis in Chryseobacterium nematophagum

Class: Amino-acid biosynthesis. Proteins placed by automatic annotation (unreviewed entries).

Sub-pathway: L-serine from 3-phospho-D-glycerate
Step 2 of 3: phosphoserine transaminase (EC 2.6.1.52). Genes: serC (D1632_09900, A0A3M7LCU4)
  O-phospho-L-serine + 2-oxoglutarate = 3-phosphooxypyruvate + L-glutamate [RHEA:14329]
  4-(phosphooxy)-L-threonine + 2-oxoglutarate = (R)-3-hydroxy-2-oxo-4-phosphooxybutanoate + L-glutamate [RHEA:16573]
